Biotin biosynthesis in Vibrio toranzoniae

Class: Cofactor biosynthesis. Proteins placed by automatic annotation (unreviewed entries).

Sub-pathway: 7,8-diaminononanoate from 8-amino-7-oxononanoate (SAM route)
Step 1 of 1: adenosylmethionine--8-amino-7-oxononanoate transaminase (EC 2.6.1.62). Genes: bioA (APQ14_07310, A0A109D8Z7)
  (8S)-8-amino-7-oxononanoate + S-adenosyl-L-methionine = S-adenosyl-4-methylsulfanyl-2-oxobutanoate + (7R,8S)-7,8-diammoniononanoate [RHEA:16861]

Sub-pathway: biotin from 7,8-diaminononanoate
Step 1 of 2: dethiobiotin synthase (EC 6.3.3.3). Genes: bioD (APQ14_07290, A0A109D8Z0)
  (7R,8S)-7,8-diammoniononanoate + CO2 + ATP = (4R,5S)-dethiobiotin + ADP + phosphate + 3 H(+) [RHEA:15805]
Step 2 of 2: biotin synthase (EC 2.8.1.6). Genes: bioB (APQ14_07305, A0A109D905)
  (4R,5S)-dethiobiotin + (sulfur carrier)-SH + 2 reduced [2Fe-2S]-[ferredoxin] + 2 S-adenosyl-L-methionine = (sulfur carrier)-H + biotin + 2 5'-deoxyadenosine + 2 L-methionine + 2 oxidized [2Fe-2S]-[ferredoxin] [RHEA:22060]

Not placed at a step:
Member: malonyl-[acyl-carrier protein] O-methyltransferase (EC 2.1.1.197). Genes: bioC (APQ14_07295, A0A109D8Z9)
  malonyl-[ACP] + S-adenosyl-L-methionine = malonyl-[ACP] methyl ester + S-adenosyl-L-homocysteine [RHEA:17105]
Member: 8-amino-7-oxononanoate synthase (EC 2.3.1.47). Genes: bioF (APQ14_07300, A0A109D8Z2)
  6-carboxyhexanoyl-[ACP] + L-alanine + H(+) = (8S)-8-amino-7-oxononanoate + holo-[ACP] + CO2 [RHEA:42288]
Member: pimeloyl-[acyl-carrier protein] methyl ester esterase (EC 3.1.1.85). Genes: bioH (APQ14_00410, A0A109DBJ9)
  6-carboxyhexanoyl-[ACP] methyl ester + H2O = 6-carboxyhexanoyl-[ACP] + methanol + H(+) [RHEA:42700]
